Other glycan degradation - Dendroctonus ponderosae (mountain pine beetle)
KEGG pathway dpa00511
Organism: Dendroctonus ponderosae (mountain pine beetle) (Eukaryotes > Animals > Insects > Coleoptera)
The steps and any description are KEGG's general ones. This genome's genes are matched to them by orthology.
Class: Metabolism > Glycan biosynthesis and metabolism

Genes
* 109534636: chitooligosaccharidolytic beta-N-acetylglucosaminidase [K12373; EC 3.2.1.52]
* Hexo2 (109541060): chitooligosaccharidolytic beta-N-acetylglucosaminidase isoform X1 [K12373; EC 3.2.1.52]
* 109542573: beta-hexosaminidase subunit alpha [K12373; EC 3.2.1.52]
* 109542577: beta-hexosaminidase subunit alpha [K12373; EC 3.2.1.52]
* 109543022: chitooligosaccharidolytic beta-N-acetylglucosaminidase [K12373; EC 3.2.1.52]
* 109543160: hexosaminidase
* 109546257: hexosaminidase
* Nag3 (109532834): probable beta-hexosaminidase fdl [K20730; EC 3.2.1.52]
* Fdl (109536266): probable beta-hexosaminidase fdl isoform X1 [K20730; EC 3.2.1.52]
* alpha-Man-IIb (109546606): alpha-mannosidase 2 [K01191; EC 3.2.1.24]
* 109534472: lysosomal alpha-mannosidase [K12311; EC 3.2.1.24]
* 109538686: lysosomal alpha-mannosidase [K12311; EC 3.2.1.24]
* 109541924: lysosomal alpha-mannosidase [K12311; EC 3.2.1.24]
* 109541925: lysosomal alpha-mannosidase [K12311; EC 3.2.1.24]
* 109544851: lysosomal alpha-mannosidase [K12311; EC 3.2.1.24]
* 109542631: beta-mannosidase [K01192; EC 3.2.1.25]
* ENGase (109544621): cytosolic endo-beta-N-acetylglucosaminidase isoform X1 [K01227; EC 3.2.1.96]
* 109537559: alpha-L-fucosidase [K01206; EC 3.2.1.51]
* 109537560: alpha-L-fucosidase-like [K01206; EC 3.2.1.51]
* 109532879: lysosomal acid glucosylceramidase [K01201; EC 3.2.1.45]
* 109542721: lysosomal acid glucosylceramidase [K01201; EC 3.2.1.45]
* 109535076: non-lysosomal glucosylceramidase [K17108; EC 3.2.1.45]
